D-Amino acid metabolism - Cercospora beticola
KEGG pathway cbet00470
Organism: Cercospora beticola (Eukaryotes > Fungi > Ascomycetes > Dothideomycetes)
The steps and any description are KEGG's general ones. This genome's genes are matched to them by orthology.
Class: Metabolism > Metabolism of other amino acids

## Reactions
* cis-4-Hydroxy-D-proline => 1-Pyrroline-4-hydroxy-2-carboxylate. cis-4-Hydroxy-D-proline + Oxygen <=> 1-Pyrroline-4-hydroxy-2-carboxylate + Hydrogen peroxide (R04221, EC 1.4.3.3). Catalysed by D-amino-acid oxidase: CB0940_06796, CB0940_08860.
* D-Arginine => D-Ornithine. D-Arginine + H2O <=> D-Ornithine + Urea (R02458, EC 3.5.3.10). Catalysed by guanidinobutyrase / D-arginase: CB0940_00073, CB0940_00637, CB0940_01228.
* D-Ornithine => 5-Amino-2-oxopentanoic acid. D-Ornithine + H2O + Oxygen <=> 5-Amino-2-oxopentanoic acid + Ammonia + Hydrogen peroxide (R02457, EC 1.4.3.3). Catalysed by D-amino-acid oxidase: CB0940_06796, CB0940_08860.
* D-Arginine => 5-Guanidino-2-oxopentanoate. D-Arginine + H2O + Oxygen <=> 5-Guanidino-2-oxopentanoate + Ammonia + Hydrogen peroxide (R02923, EC 1.4.3.3). Catalysed by D-amino-acid oxidase: CB0940_06796, CB0940_08860.
* D-Proline => 1-Pyrroline-2-carboxylate. D-Proline + Oxygen <=> 1-Pyrroline-2-carboxylate + Hydrogen peroxide (R02894, EC 1.4.3.3). Catalysed by D-amino-acid oxidase: CB0940_06796, CB0940_08860.
